Ubiquitin-Mediated Degradation of Phosphorylated Cdc25A

Organism: Danio rerio
Source: Reactome R-DRE-69601

Inferred computationally, by protein orthology, from the curated human pathway; names of forms and residue numbers follow that pathway's proteins.

Evidence (PubMed): 11698191, 10828887, 11298456, 18167338, 23495935, 20348946, 12963847, 19734889, 14603323, 14681206, 21252624, 10827953, 11256629

Parent pathway: p53-Independent G1/S DNA Damage Checkpoint

Steps in order:

Step 1: PLK3 phosphorylates CDC25A
Reaction: cdc25b(1-524) + ATP -> ADP + phospho-cdc25b(1-524) {O-phospho-L-threonine at 80}
Location: nucleoplasm
Catalyst: PLK3, protein serine/threonine kinase activity (EC 2.7.11.-)
Evidence (PubMed): 18167338, 21376736
Next: step 2

Step 2: GSK3B phosphorylates CDC25A
Reaction: phospho-cdc25b(1-524) {O-phospho-L-threonine at 80} + ATP -> ADP + phospho-cdc25b(1-524) {O-phospho-L-serine at 76, O-phospho-L-threonine at 80}
Location: nucleoplasm
Catalyst: GSK3B (gsk3bb), protein serine/threonine kinase activity (EC 2.7.11.-)
Evidence (PubMed): 20348946, 18167338
Next: step 5, step 4

Step 3: Phosphorylation of CDC25A by p38 MAPK
Reaction: cdc25b(1-524) + 2 ATP -> phospho-cdc25b(1-524) {O-phospho-L-serine at 76, O-phospho-L-serine at 124} + 2 ADP
Location: nucleoplasm
Catalyst: p-MAPK11/p-MAPK14, protein serine/threonine kinase activity (EC 2.7.11.-)
Where:
  p-MAPK11/p-MAPK14 = any of p-T180,Y182-MAPK11 (mapk11), Homologues of p-T180,Y182-MAPK14
  p-T180,Y182-MAPK11 (mapk11): with O-phospho-L-threonine at 180, O4'-phospho-L-tyrosine at 182
  Homologues of p-T180,Y182-MAPK14 = any of p-T180,Y182-MAPK14 (mapk14b), p-T180,Y182-MAPK14 (mapk14a)
  p-T180,Y182-MAPK14 (mapk14b): with O-phospho-L-threonine at 180, O4'-phospho-L-tyrosine at 182
  p-T180,Y182-MAPK14 (mapk14a): with O-phospho-L-threonine at 180, O4'-phospho-L-tyrosine at 182
Evidence (PubMed): 19244340, 12963847
Next: step 5, step 4

Step 4: Casein kinase I phosphorylates CDC25A
Reaction: phospho-cdc25b(1-524) {O-phospho-L-serine at 76, O-phospho-L-serine at 124, O-phospho-L-serine at 178, O-phospho-L-serine at 279, O-phospho-L-serine at 293} + 2 ATP -> 2 ADP + phospho-cdc25b(1-524) {O-phospho-L-serine at 76, O-phospho-L-serine at 79, O-phospho-L-serine at 82, O-phospho-L-serine at 124, O-phospho-L-serine at 178, O-phospho-L-serine at 279, O-phospho-L-serine at 293}
Location: nucleoplasm
Catalyst: CSNK1A1,CSNK1E, protein serine/threonine kinase activity (active unit: CSNK1A1,CSNK1E) (EC 2.7.11.-)
Where:
  CSNK1A1,CSNK1E = any of csnk1a1, CSNK1E
Evidence (PubMed): 20348946, 21252624
Next: step 6

Step 5: NEK11 phosphorylates CDC25A
Reaction: phospho-cdc25b(1-524) {O-phospho-L-serine at 76, O-phospho-L-serine at 124, O-phospho-L-serine at 178, O-phospho-L-serine at 279, O-phospho-L-serine at 293} + 3 ATP -> phospho-cdc25b(1-524) {O-phospho-L-serine at 76, O-phospho-L-serine at 79, O-phospho-L-serine at 82, O-phospho-L-serine at 88, O-phospho-L-serine at 124, O-phospho-L-serine at 178, O-phospho-L-serine at 279, O-phospho-L-serine at 293} + 3 ADP
Location: nucleoplasm
Catalyst: phospho-nek11 homologue F6NJG8, protein serine/threonine kinase activity (active unit: phospho-nek11 homologue F6NJG8) (EC 2.7.11.-)
Where:
  phospho-nek11 homologue F6NJG8: with O-phospho-L-serine at 273
Evidence (PubMed): 19734889, 12963847, 12759351, 14603323, 14681206, 20090422, 18480045, 18167338
Next: step 6

Step 6: Ubiquitination of phosphorylated CDC25A
Reaction: 3 Ubiquitin + phospho-cdc25b(1-524) {O-phospho-L-serine at 76, O-phospho-L-serine at 79, O-phospho-L-serine at 82, O-phospho-L-serine at 88, O-phospho-L-serine at 124, O-phospho-L-serine at 178, O-phospho-L-serine at 279, O-phospho-L-serine at 293} -> phospho-cdc25b(1-524) {O-phospho-L-serine at 76, O-phospho-L-serine at 79, O-phospho-L-serine at 82, O-phospho-L-serine at 88, O-phospho-L-serine at 124, O-phospho-L-serine at 178, O-phospho-L-serine at 279, O-phospho-L-serine at 293, ubiquitinylated lysine}
Location: nucleoplasm
Catalyst: SCF-BTrCP1,2, ubiquitin-protein transferase activity (active unit: RBX1) (EC 6.3.2.19)
Where:
  Ubiquitin = any of RPS27A(1-76), ubc(1-76), UBB(1-76) (uba52), UBB(77-152) (uba52), UBB(153-228) (uba52), ubb(1-76)
  SCF-BTrCP1,2 = any of BTRC:SKP1:RBX1:CUL1, SCF-FBXW11
  BTRC:SKP1:RBX1:CUL1 = complex of Ghost homologue of BTRC, cul1a, RBX1, SKP1
  SCF-FBXW11 = complex of cul1a, RBX1, pafah1b1a(1-542), SKP1
Evidence (PubMed): 20348946, 19734889, 14603323, 14681206, 21252624, 10827953, 12234927, 15845771, 14752276, 34156324
Next: step 7

Step 7: Proteolytic degradation of ubiquitinated-Cdc25A
Reaction: phospho-cdc25b(1-524) {O-phospho-L-serine at 76, O-phospho-L-serine at 79, O-phospho-L-serine at 82, O-phospho-L-serine at 88, O-phospho-L-serine at 124, O-phospho-L-serine at 178, O-phospho-L-serine at 279, O-phospho-L-serine at 293, ubiquitinylated lysine} -> 3 Ubiquitin
Location: nucleoplasm
Catalyst: 26S proteasome, endopeptidase activity
Where:
  26S proteasome = complex of 19S regulatory particle, 20S core particle
  19S regulatory particle = complex of 19S RP base, 19S RP lid
  19S RP base = complex of PSMC4:PSMC5, ADRM1, PSMC2:PSMC1:PSMD2, PSMD1, PSMC3:PSMC6
  PSMC4:PSMC5 = complex of PSMC5, PSMC4
  PSMC2:PSMC1:PSMD2 = complex of Ghost homologue of PSMD2, PSMC2:PSMC1
  PSMC2:PSMC1 = complex of PSMC2, psmc1a
  PSMC3:PSMC6 = complex of PSMC3, PSMC6
  19S RP lid = complex of 19S RP lid particle 2, PSMD8
  19S RP lid particle 2 = complex of 19S RP Lid Module 1, 19S RP lid particle 3
  19S RP Lid Module 1 = complex of PSMD7:PSMD12:PSMD13:PSMD14, psmd11b
  PSMD7:PSMD12:PSMD13:PSMD14 = complex of PSMD14, PSMD13, PSMD12, PSMD7
  19S RP lid particle 3 = complex of PSMD3, Ghost homologue of SEM1, PSMD6
  20S core particle = complex of 2 20S CP outer ring, 2 20S CP inner ring
  20S CP outer ring = complex of Homologues of PSMA2, Ghost homologue of PSMA7, PSMA3, psma6a, PSMA4, PSMA1, PSMA5
  Homologues of PSMA2 = any of psma2b, psma2a
  20S CP inner ring = complex of PSMB2, PSMB6, PSMB3, PSMB5, psmb13a(44-277), PSMB4, PSMB1
Evidence (PubMed): 17532163, 14603323, 21252624, 10827953, 12676925, 32242037

Members (47): A0A0N4SUD2, A8E7N8, F6NJG8, adrm1, cdc25b, csnk1a1, csnk1e, cul1a, gsk3bb, mapk11, mapk14a, mapk14b, pafah1b1a, plk3, psma1, psma2a, psma2b, psma3, psma4, psma5, psma6a, psmb1, psmb13a, psmb2, psmb3, psmb5, psmb6, psmc1a, psmc2, psmc3, psmc4, psmc5, psmc6, psmd1, psmd11b, psmd12, psmd13, psmd14, psmd3, psmd6, psmd7, psmd8, rbx1, rps27a, skp1, uba52, ubc